# Starch and sucrose metabolism - Campylobacter lanienae
KEGG pathway clx00500
Organism: Campylobacter lanienae (Prokaryotes > Bacteria > Campylobacterota > Campylobacter)
Projected from a reference pathway through KEGG orthologs, so not all of it need apply to this organism.
Class: Metabolism > Carbohydrate metabolism

Reactions:
* D-Glucose 1-phosphate => UDP-glucose. UTP + D-Glucose 1-phosphate <=> Diphosphate + UDP-glucose (R00289, EC 2.7.7.9). Catalysed by UTP--glucose-1-phosphate uridylyltransferase: galU (CLAN_0640).
* D-Glucose 1-phosphate <=> D-Glucose 6-phosphate (R08639, EC 5.4.2.2). Catalysed by phosphomannomutase / phosphoglucomutase: CLAN_0983.
* D-Glucose 6-phosphate <=> D-Fructose 6-phosphate (R00771, EC 5.3.1.9). Catalysed by glucose-6-phosphate isomerase: pgi (CLAN_0641).
